Glycolysis in Haloechinothrix halophila YIM 93223

Class: Carbohydrate degradation. Proteins placed by automatic annotation (unreviewed entries).

Sub-pathway: pyruvate from D-glyceraldehyde 3-phosphate
Step 3 of 5: phosphoglycerate mutase (2,3-diphosphoglycerate-dependent) (EC 5.4.2.11); phosphoglycerate mutase (2,3-diphosphoglycerate-independent) (EC 5.4.2.12). Genes: gpmA (AmyhaDRAFT_0298, W9DNK8)
  (2R)-2-phosphoglycerate = (2R)-3-phosphoglycerate [RHEA:15901]
